EMBL GEMs Dokdonia donghaensis DSW 1: genome-scale metabolic model of Dokdonia donghaensis DSW 1
Built automatically with CarveMe from the RefSeq genome (Machado et al. 2018, PMID 30192979).

The model has 1326 reactions, 1001 metabolites and 559 genes. Metabolites by compartment: cytosol 742, periplasm 132, extracellular space 127.
The model file names no subsystems; reactions are grouped by the subsystem or pathway that their identifiers have in BiGG, VMH, KEGG or MetaCyc, so a group may be only a fragment of its pathway.

Subsystems (reactions, genes):
- Exchange and demand reactions: 125, 0
- Cell Envelope Biosynthesis: 108, 37
- Cofactor and Prosthetic Group Biosynthesis: 99, 87
- Nucleotide Salvage Pathway: 86, 39
- Transport, Inner Membrane: 65, 18
- Glycerophospholipid metabolism: 61, 6
- Alternate Carbon Metabolism: 56, 45
- Transport, Outer Membrane Porin: 54, 3
- Transport: 49, 25
- Membrane Lipid Metabolism: 43, 25
- Murein Recycling: 27, 13
- Transport, extracellular: 27, 11
- Purine and Pyrimidine Biosynthesis: 24, 21
- Inorganic Ion Transport and Metabolism: 24, 9
- Glycolysis / Gluconeogenesis: 22, 22
- Tyrosine, Tryptophan, and Phenylalanine Metabolism: 22, 20
- Lipopolysaccharide Biosynthesis / Recycling: 21, 15
- Arginine and proline metabolism: 20, 21
- Methionine Metabolism: 19, 14
- Reactions with no subsystem: 19, 14
- Valine, leucine, and isoleucine metabolism: 17, 13
- Lysine metabolism: 16, 9
- Cysteine Metabolism: 14, 20
- Histidine metabolism: 14, 12
- Folate Metabolism: 13, 8
- Threonine and Lysine Metabolism: 13, 14
- Transport, Outer Membrane: 12, 8
- Pentose phosphate pathway: 12, 11
- Citric Acid Cycle: 11, 13
- Glycine and Serine Metabolism: 10, 11
- Amino acids and related molecules: 9, 5
- Murein Biosynthesis: 9, 4
- 4 hydroxyphenylacetate catabolism: 7, 3
- Lipids: 7, 7
- Alanine and Aspartate Metabolism: 7, 10
- Anaplerotic Reactions: 7, 8
- Glutamate metabolism: 6, 9
- Tyrosine metabolism: 5, 4
- Aromatic Compounds Degradation, B Ketoadipate pathway: 5, 1
- Amino Acid Metabolism: 5, 4
- Nitrogen metabolism: 5, 4
- Carbohydrates and related molecules: 5, 2
- Glucan Metabolism: 5, 2
- NAD Metabolism: 5, 5
- Aromatic Compounds Degradation, Toluene Pathway: 4, 2
- Pyruvate metabolism: 4, 3
- Methylglyoxal Metabolism: 4, 3
- Oxidative Phosphorylation: 4, 11
- Pyrimidine metabolism: 4, 3
- Valine, leucine and isoleucine degradation: 4, 2
- Riboflavin metabolism: 3, 4
- Butanoate metabolism: 3, 3
- Nucleotides and nucleic acids: 3, 3
- Nucleotide Metabolism: 3, 3
- TCA cycle: 3, 3
- Purine metabolism: 3, 2
- Fatty Acid Metabolism: 3, 1
- Folate biosynthesis: 3, 3
- Sterol Biosynthesis: 3, 1
- Central Metabolism: 3, 6
- Glycine, serine, alanine, and threonine metabolism: 3, 2
- Fatty acid synthesis: 3, 2
- PHAs Metabolism: 2, 1
- Fatty Acid Degradation: 2, 3
- Vitamins and Cofactor Biosynthesis: 2, 2
- Nucleotides: 2, 3
- Glycerolipid metabolism: 2, 3
- Redox Metabolism: 2, 2
- Respiratory chain: 2, 1
- Glycine, serine and threonine metabolism: 2, 1
- Alternate Carbon and Nitrogen source, Amines and Polyamines Metabolism: 2, 1
- Other Amino Acid Metabolism: 2, 2
- Secondary transporters: 2, 1
- Polyprenyl Metabolism: 2, 1
- Galactose metabolism: 2, 0
- Starch and sucrose metabolism: 2, 2
- Biomass and maintenance functions: 2, 3
- Respiration: 2, 2
- Xylan Metabolism: 2, 1
- Ubiquinone and other terpenoid-quinone biosynthesis: 1, 1
- Benzoate degradation: 1, 1
- Carbohydrate Metabolism: 1, 1
- IMP Biosynthesis: 1, 2
- Tryptophan metabolism: 1, 1
- Starch metabolism: 1, 1
- Phenylalanine, tyrosine and tryptophan biosynthesis: 1, 2
- ROS Detoxification: 1, 1
- Transport, ABC system: 1, 0
- Lysine biosynthesis: 1, 1
- Phenylacetyl-CoA pathway: 1, 3
- Tetrahydrobiopterin: 1, 1
- Pyrimidine catabolism: 1, 1
- Cellulose Metabolism: 1, 1
- Fatty acid activation: 1, 1
- Glyoxylate and dicarboxylate metabolism: 1, 0
- Energy Metabolism: 1, 0
- One carbon pool by folate: 1, 1
- Membrane Metabolism: 1, 0
- DGLU transport: 1, 0
- Glyoxylate Metabolism: 1, 1
- Glycogen Metabolism: 1, 1
- Terpenoid backbone biosynthesis: 1, 1
- Fatty acid elongation: 1, 2
- Laminarine Metabolism: 1, 1
- Other: 1, 0
- Nitrite metabolism: 1, 1
- Glutathione metabolism: 1, 0
- Aromatic Acid Breakdown: 1, 1
- Sulfur metabolism: 1, 0
- Phenylalanine metabolism: 1, 0
- Homogentisate Pathway: 1, 1
- Vitamin B6 metabolism: 1, 2
- Pyridoxine Metabolism: 1, 1
- Fructose and mannose metabolism: 1, 0
- Alanine, aspartate and glutamate metabolism: 1, 0
- SUC transport: 1, 0
- Lipopolysaccharide biosynthesis: 1, 1
- Cofactor and Prosthetic Group Metabolism: 1, 3
- Nucleotide interconversion: 1, 0
- Aminosugar metabolism: 1, 1
- UREA CYCLE: 1, 0

Biomass reaction Biomass reaction: 0.000215957 10-Formyltetrahydrofolate + 0.497466 L-Alanine + 0.000215957 S-Adenosyl-L-methionine + 0.286451 L-Arginine + 0.233442 L-Asparagine + 0.233442 L-Aspartate + 52.4155 ATP + 0.00504062 Calcium + 0.00504062 Chloride + 0.000557809 Coenzyme A + 9.68419e-05 Co2+ + 0.129292 CTP + 0.000686609 Cu2+ + 0.0886878 L-Cysteine + 0.0253397 DATP + 0.0261638 DCTP + 0.0261638 DGTP + 0.0253397 DTTP + 0.000215957 Flavin adenine dinucleotide oxidized + 0.00650293 Fe2+ + 0.00756142 Fe3+ + 0.254849 L-Glutamine + 0.254849 L-Glutamate + 0.59329 Glycine + 0.208303 GTP + 47.0666 H2O + 0.0917461 L-Histidine + 0.281354 L-Isoleucine + 0.189029 Potassium + 0.436303 L-Leucine + 0.332324 L-Lysine + 0.148832 L-Methionine + 0.00840103 Magnesium + 0.000215957 5,10-Methylenetetrahydrofolate + 0.000669178 Mn2+ + 9.68419e-05 Menaquinol 8 + 0.00177318 Nicotinamide adenine dinucleotide + 0.000432883 Nicotinamide adenine dinucleotide phosphate + 0.179414 L-Phenylalanine + 0.214074 L-Proline + 0.000215957 Pyridoxal 5'-phosphate + 0.000215957 Riboflavin + 0.208977 L-Serine + 0.004201 Sulfate + 0.000215957 5,6,7,8-Tetrahydrofolate + 0.000215957 Thiamine diphosphate + 0.245675 L-Threonine + 0.0550478 L-Tryptophan + 0.133541 L-Tyrosine + 0.0968419 Undecaprenyl-diphospho-N-acetylmuramoyl-(N-acetylglucosamine)-L-ala-D-glu-meso-2,6-diaminopimeloyl-D-ala-D-ala + 0.139553 UTP + 0.409798 L-Valine + 0.000330231 Zinc => 52.2462 ADP + 52.2462 H+ + 52.242 Phosphate + 0.749462 Diphosphate